A KEGG organism pathway
Organism: Empidonax traillii (willow flycatcher) (Eukaryotes > Animals > Birds > Passeriformes)
Projected from a reference pathway through KEGG orthologs, so not all of it need apply to this organism.

Genes:
- PIKFYVE (114055769): 1-phosphatidylinositol 3-phosphate 5-kinase isoform X1 [K00921; EC 2.7.1.150]
- 114055876: lysosomal acid lipase/cholesteryl ester hydrolase-like [K01052; EC 3.1.1.13]
- 114055889: lysosomal acid lipase/cholesteryl ester hydrolase-like [K01052; EC 3.1.1.13]
- 114055896: putative lysosomal acid lipase/cholesteryl ester hydrolase [K01052; EC 3.1.1.13]
- 114067568: lysosomal acid lipase/cholesteryl ester hydrolase-like [K01052; EC 3.1.1.13]
- PPT1 (114067769): palmitoyl-protein thioesterase [K01074; EC 3.1.2.22]
- NAGPA (114060262): N-acetylglucosamine-1-phosphodiester alpha-N-acetylglucosaminidase [K01125; EC 3.1.4.45]
- GALNS (114060570): N-acetylgalactosamine-6-sulfatase [K01132; EC 3.1.6.4]
- ARSA (114073147): arylsulfatase A [K01134; EC 3.1.6.8]
- ARSB (114057492): arylsulfatase B [K01135; EC 3.1.6.12]
- IDS (114056735): iduronate 2-sulfatase [K01136; EC 3.1.6.13]
- GNS (114070115): N-acetylglucosamine-6-sulfatase [K01137; EC 3.1.6.14]
- DNASE2B (114064917): deoxyribonuclease II [K01158; EC 3.1.22.1]
- GLA (114066196): alpha-galactosidase [K01189; EC 3.2.1.22]
- MANBA (114068172): beta-mannosidase [K01192; EC 3.2.1.25]
- GUSB (114060511): beta-glucuronidase [K01195; EC 3.2.1.31]
- HYAL3 (114058671): hyaluronoglucosaminidase [K01197; EC 3.2.1.35]
- HYAL1 (114058776): hyaluronoglucosaminidase [K01197; EC 3.2.1.35]
- HYAL2 (114058796): hyaluronoglucosaminidase [K01197; EC 3.2.1.35]
- SPAM1 (114062855): hyaluronoglucosaminidase [K01197; EC 3.2.1.35]
- HYAL4 (114062856): hyaluronoglucosaminidase [K01197; EC 3.2.1.35]
- 114069571: lysosomal acid glucosylceramidase-like [K01201; EC 3.2.1.45]
- GALC (114069327): galactosylceramidase [K01202; EC 3.2.1.46]
- NAGA (114058038): alpha-N-acetylgalactosaminidase [K01204; EC 3.2.1.49]
- NAGLU (114063614): alpha-N-acetylglucosaminidase [K01205; EC 3.2.1.50]
- FUCA1 (114067743): alpha-L-fucosidase [K01206; EC 3.2.1.51]
- FUCA2 (114068414): alpha-L-fucosidase [K01206; EC 3.2.1.51]
- IDUA (114066321): L-iduronidase [K01217; EC 3.2.1.76]
- CTSC (114063513): cathepsin C [K01275; EC 3.4.14.1]
- 114069900: tripeptidyl-peptidase I [K01279; EC 3.4.14.9]
- 114066403: cathepsin G [K01319; EC 3.4.21.20]
- CTSB (114069201): cathepsin B [K01363; EC 3.4.22.1]
- CTSL (114056020): cathepsin L [K01365; EC 3.4.22.15]
- 114067895: cathepsin L [K01365; EC 3.4.22.15]
- CTSH (114069603): cathepsin H [K01366; EC 3.4.22.16]
- LGMN (114067309): legumain [K01369; EC 3.4.22.34]
- CTSD (114059842): cathepsin D [K01379; EC 3.4.23.5]
- 114072405: cathepsin D [K01379; EC 3.4.23.5]
- 114062146: cathepsin E [K01382; EC 3.4.23.34]
- CTSE (114066524): cathepsin E [K01382; EC 3.4.23.34]
- AGA (114066047): N4-(beta-N-acetylglucosaminyl)-L-asparaginase [K01444; EC 3.5.1.26]
- SGSH (114068232): N-sulfoglucosamine sulfohydrolase [K01565; EC 3.10.1.1]
- ATP6V1H (114065483): LOW QUALITY PROTEIN: V-type proton ATPase subunit H [K02144]
- ATP6V1A (114062558): V-type proton ATPase catalytic subunit A [K02145; EC 7.1.2.2]
- 114071451: V-type proton ATPase catalytic subunit A-like [K02145; EC 7.1.2.2]
- ATP6V0D1 (114063463): V-type proton ATPase subunit d 1 [K02146]
- ATP6V0D2 (114065907): V-type proton ATPase subunit d 2 [K02146]
- 114070677: V-type proton ATPase subunit B [K02147]
- ATP6V1B1 (114070843): V-type proton ATPase subunit B, kidney isoform isoform X1 [K02147]
- ATP6V1C1 (114057314): V-type proton ATPase subunit C 1 [K02148]
- ATP6V1C2 (114067453): V-type proton ATPase subunit C 2 [K02148]
- ATP6V1D (114062529): V-type proton ATPase subunit D [K02149]
- ATP6V1E1 (114069024): V-type proton ATPase subunit E 1 [K02150]
- ATP6V1F (114072023): V-type proton ATPase subunit F isoform X1 [K02151]
- ATP6V1G3 (114055849): V-type proton ATPase subunit G 3 [K02152]
- ATP6V1G1 (114069318): V-type proton ATPase subunit G 1 [K02152]
- ATP6V0E1 (114066547): V-type proton ATPase subunit e 1 [K02153]
- 114071020: V-type proton ATPase subunit e 2 [K02153]
- ATP6V0A2 (114054937): V-type proton ATPase 116 kDa subunit a [K02154]
- ATP6V0A4 (114056166): V-type proton ATPase 116 kDa subunit a isoform X1 [K02154]
- ATP6V0A1 (114063625): V-type proton ATPase 116 kDa subunit a isoform X1 [K02154]
- TCIRG1 (114067939): V-type proton ATPase 116 kDa subunit a [K02154]
- ATP6V0C (114064544): V-type proton ATPase 16 kDa proteolipid subunit [K02155]
- ATP6V0B (114061799): V-type proton ATPase 21 kDa proteolipid subunit [K03661]
- ATP6AP1 (114062857): V-type proton ATPase subunit S1 [K03662]
- LAMTOR3 (114062708): ragulator complex protein LAMTOR3 [K04370]
- CLTA (114056943): clathrin light chain A isoform X1 [K04644]
- CLTB (114063832): clathrin light chain B isoform X1 [K04645]
- CLTCL1 (114061484): clathrin heavy chain 2 isoform X1 [K04646]
- CLTC (114067696): clathrin heavy chain 1 isoform X1 [K04646]
- 114072899: mucolipin 1 [K04992]
- MCOLN2 (114057100): mucolipin 2 [K04993]
- MCOLN3 (114057097): mucolipin 3 [K04994]
- CLCN7 (114057008): H(+)\/Cl(-) exchange transporter 7 [K05016]
- 114072110: H(+)\/Cl(-) exchange transporter 7-like [K05016]
- TLR3 (114067780): toll-like receptor 3 [K05401]
- 114068933: toll-like receptor 7 [K05404]
- TLR7 (114068934): toll-like receptor 7 [K05404]
- ABCA2 (114064133): ATP-binding cassette sub-family A member 2 isoform X1 [K05642]
- ABCA5 (114060682): ATP-binding cassette sub-family A member 5 [K05648]
- ABCB9 (114054946): ATP-binding cassette sub-family B member 9 [K05656]
- PLA2G15 (114064675): lysophospholipase III [K06129; EC 3.1.1.5]
- CD63 (114070100): CD63 antigen [K06497]
- LAMP1 (114057857): lysosome-associated membrane glycoprotein 1 [K06528]
- LAMP2 (114064899): lysosome-associated membrane glycoprotein 2 isoform X1 [K06528]
- CD164 (114065525): CD164 antigen [K06546]
- LAMP3 (114059481): lysosome-associated membrane glycoprotein 3 [K06562]
- IGF2R (114059582): insulin-like growth factor 2 receptor [K06564]
- MTOR (114056898): serine/threonine-protein kinase mTOR isoform X1 [K07203; EC 2.7.11.1]
- RPTOR (114068210): regulatory-associated protein of mTOR isoform X1 [K07204]
- RAB7A (114057955): ras-related protein Rab-7a [K07897; EC 3.6.5.2]
- ARL8B (114062417): ADP-ribosylation factor-like protein 8B [K07955]
- 114062858: ADP-ribosylation factor-like protein 8B [K07955]
- ARL8A (114064763): ADP-ribosylation factor-like protein 8A [K07955]
- SLC2A6 (114059085): solute carrier family 2, facilitated glucose transporter member 6 [K08144]
- GNPTAB (114056141): UDP-N-acetylglucosamine-lysosomal-enzyme [K08239; EC 2.7.8.17]
- MLST8 (114064322): target of rapamycin complex subunit LST8 isoform X1 [K08266]
- BLOC1S4 (114058948): biogenesis of lysosome-related organelles complex 1 subunit 4 [K08366]
- STX17 (114058934): syntaxin-17 [K08491]
- SNAP29 (114061486): synaptosomal-associated protein 29 [K08509]
- 114072448: vesicle-associated membrane protein 8-like [K08512]
- VAMP7 (114062103): vesicle-associated membrane protein 7 [K08515]
- CTSZ (114056210): cathepsin X [K08568; EC 3.4.18.1]
- MITF (114063094): microphthalmia-associated transcription factor [K09455]
- 114070868: microphthalmia-associated transcription factor [K09455]
- GNPTG (114061439): N-acetylglucosamine-1-phosphate transferase, gamma subunit [K10087]
- M6PR (114069365): cation-dependent mannose-6-phosphate receptor [K10089]
- HGSNAT (114062175): heparan-alpha-glucosaminide N-acetyltransferase [K10532; EC 2.3.1.78]
- TELO2 (114067361): telomere length regulation protein [K11137]
- AP2A2 (114069894): AP-2 complex subunit alpha-2 isoform X1 [K11824]
- AP2B1 (114065017): AP-2 complex subunit beta isoform X1 [K11825]
- AP2M1 (114060766): AP-2 complex subunit mu isoform X1 [K11826]
- AP2S1 (114073535): AP-2 complex subunit sigma [K11827]
- SLC17A5 (114057628): sialin isoform X1 [K12301]
- ENTPD4 (114068765): ectonucleoside triphosphate diphosphohydrolase 4 isoform X1 [K12305; EC 3.6.1.6]
- MFSD8 (114065545): major facilitator superfamily domain-containing protein 8 isoform X1 [K12307]
- GLB1 (114064206): beta-galactosidase [K12309; EC 3.2.1.23]
- CTBS (114064924): di-N-acetylchitobiase [K12310; EC 3.2.1.-]
- MAN2B1 (114071214): lysosomal alpha-mannosidase [K12311; EC 3.2.1.24]
- 114054771: lysosomal alpha-glucosidase [K12316; EC 3.2.1.20]
- GAA (114068226): lysosomal alpha-glucosidase [K12316; EC 3.2.1.20]
- SLC11A1 (114055377): natural resistance-associated macrophage protein 1 isoform X1 [K12347]
- ASAH1 (114064485): acid ceramidase [K12348; EC 3.5.1.23]
- CLN6 (114065082): ceroid-lipofuscinosis neuronal protein 6 [K12359]
- CLN8 (114061711): protein CLN8 [K12360]
- HEXB (114057217): beta-hexosaminidase subunit beta isoform X1 [K12373; EC 3.2.1.52]
- HEXA (114059976): beta-hexosaminidase subunit alpha [K12373; EC 3.2.1.52]
- PSAP (114062195): saposin [K12382]
- 114062197: saposin [K12382]
- GM2A (114065606): ganglioside GM2 activator [K12383]
- SCARB2 (114060016): lysosome membrane protein 2 [K12384]
- NPC1 (114059285): NPC intracellular cholesterol transporter 1 [K12385]
- CTNS (114061245): cystinosin [K12386]
- LAPTM4B (114060080): lysosomal-associated transmembrane protein [K12387]
- LAPTM4A (114065063): lysosomal-associated transmembrane protein [K12387]
- LAPTM5 (114071927): lysosomal-associated transmembrane protein [K12387]
- SORT1 (114073345): sortilin [K12388]
- CLN5 (114062622): ceroid-lipofuscinosis neuronal protein 5 [K12390]
- AP1G1 (114067583): AP-1 complex subunit gamma-1 [K12391]
- AP1B1 (114071712): AP-1 complex subunit beta-1 isoform X1 [K12392]
- AP1M1 (114067123): AP-1 complex subunit mu-1 [K12393]
- AP1S2 (114068267): AP-1 complex subunit sigma-2 isoform X1 [K12394]
- AP1S3 (114069333): AP-1 complex subunit sigma-3 [K12395]
- AP3D1 (114071238): AP-3 complex subunit delta-1 isoform X1 [K12396]
- AP3B2 (114060143): AP-3 complex subunit beta-2 [K12397]
- AP3M1 (114063679): AP-3 complex subunit mu-1 [K12398]
- AP3M2 (114066446): AP-3 complex subunit mu-2 [K12398]
- AP3S1 (114056432): AP-3 complex subunit sigma-1 isoform X1 [K12399]
- 114064286: AP-3 complex subunit sigma-2 [K12399]
- AP4E1 (114057148): AP-4 complex subunit epsilon-1 isoform X1 [K12400]
- AP4B1 (114064395): AP-4 complex subunit beta-1 [K12401]
- AP4S1 (114055052): AP-4 complex subunit sigma-1 isoform X1 [K12403]
- GGA1 (114055401): ADP-ribosylation factor-binding protein GGA1 [K12404]
- GGA2 (114061454): ADP-ribosylation factor-binding protein GGA2 [K12404]
- GGA3 (114063373): ADP-ribosylation factor-binding protein GGA3 isoform X1 [K12404]
- CTSA (114063057): lysosomal protective protein [K13289; EC 3.4.16.5]
- NPC2 (114056002): NPC intracellular cholesterol transporter 2 [K13443]
- SUMF1 (114070939): formylglycine-generating enzyme [K13444; EC 1.8.3.7]
- 114070760: two pore calcium channel protein 2 [K14077]
- SLC36A4 (114063247): proton-coupled amino acid transporter 4 [K14209]
- 114065603: proton-coupled amino acid transporter 1-like [K14209]
- ACP2 (114058890): lysosomal acid phosphatase [K14410; EC 3.1.3.2]
- SLC15A4 (114061028): solute carrier family 15 member 4 [K14638]
- SLC38A9 (114065913): sodium-coupled neutral amino acid transporter 9 isoform X1 [K14995]
- SLC29A1 (114059342): equilibrative nucleoside transporter 1 [K15014]
- SLC29A3 (114062208): equilibrative nucleoside transporter 3 [K15014]
- TFEB (114070529): transcription factor EB [K15590]
- 114067335: Ras-related GTP-binding protein A/B [K16185]
- RRAGC (114058877): Ras-related GTP-binding protein C/D [K16186]
- RRAGD (114063759): Ras-related GTP-binding protein C/D [K16186]
- LAMTOR5 (114069144): ragulator complex protein LAMTOR5 [K16344]
- BLOC1S2 (114054705): biogenesis of lysosome-related organelles complex 1 subunit 2 isoform X1 [K16750]
- TPCN1 (114056592): two pore calcium channel protein 1 [K16896]
- VPS26B (114059524): vacuolar protein sorting-associated protein 26B [K18466]
- VPS26A (114066296): vacuolar protein sorting-associated protein 26A [K18466]
- VPS29 (114054995): vacuolar protein sorting-associated protein 29 isoform X1 [K18467]
- 114061495: vacuolar protein sorting-associated protein 29-like isoform X1 [K18467]
- VPS35 (114060387): vacuolar protein sorting-associated protein 35 isoform X1 [K18468]
- AP5S1 (114062187): AP-5 complex subunit sigma-1 [K19024]
- AP5Z1 (114060166): AP-5 complex subunit zeta-1 [K19025]
- SPG11 (114067179): spatacsin [K19026]
- ZFYVE26 (114062532): zinc finger FYVE domain-containing protein 26 [K19027]
- LITAF (114058476): lipopolysaccharide-induced tumor necrosis factor-alpha factor [K19363]
- VPS13C (114066662): vacuolar protein sorting-associated protein 13C isoform X1 [K19525]
- VPS13A (114071978): vacuolar protein sorting-associated protein 13A isoform X1 [K19525]
- 114073436: SNARE-associated protein Snapin-like [K20002]
- SNAPIN (114073499): SNARE-associated protein Snapin [K20002]
- OSBPL2 (114056426): oxysterol-binding protein-related protein 2 [K20174]
- OSBPL1A (114059305): oxysterol-binding protein-related protein 1 isoform X1 [K20174]
- VPS11 (114056323): vacuolar protein sorting-associated protein 11 homolog isoform X1 [K20179]
- 114070477: vacuolar protein sorting-associated protein 16 homolog [K20180]
- VPS16 (114073650): vacuolar protein sorting-associated protein 16 homolog [K20180]
- VPS18 (114059315): vacuolar protein sorting-associated protein 18 homolog [K20181]
- VPS33A (114054986): vacuolar protein sorting-associated protein 33A isoform X1 [K20182]
- VPS39 (114056483): vam6\/Vps39-like protein isoform X1 [K20183]
- VPS41 (114066139): vacuolar protein sorting-associated protein 41 homolog isoform X1 [K20184]
- BLOC1S1 (114070101): biogenesis of lysosome-related organelles complex 1 subunit 1 [K20185]
- BLOC1S3 (114065649): biogenesis of lysosome-related organelles complex 1 subunit 3 [K20186]
- BLOC1S5 (114065664): biogenesis of lysosome-related organelles complex 1 subunit 5 [K20187]
- BLOC1S6 (114059948): biogenesis of lysosome-related organelles complex 1 subunit 6 isoform X1 [K20188]
- DTNBP1 (114059466): dysbindin [K20189]
- 114071997: dysbindin-like [K20189]
- LAMTOR1 (114059633): ragulator complex protein LAMTOR1 [K20397]
- LAMTOR2 (114069943): ragulator complex protein LAMTOR2 [K20398]
- 114056414: DEP domain-containing mTOR-interacting protein-like [K20402]
- DEPTOR (114057984): DEP domain-containing mTOR-interacting protein [K20402]
- TTI1 (114063064): TELO2-interacting protein 1 [K20403]
- OSBP (114063366): oxysterol-binding protein 1 [K20456]
- OSBPL3 (114063677): oxysterol-binding protein-related protein 3 [K20463]
- OSBPL6 (114064033): oxysterol-binding protein-related protein 6 isoform X1 [K20463]
- OSBPL7 (114071366): oxysterol-binding protein-related protein 7 [K20463]
- OSBPL5 (114066598): oxysterol-binding protein-related protein 5 isoform X1 [K20464]
- KXD1 (114070025): kxDL motif-containing protein 1 [K20818]
- BORCS5 (114064980): BLOC-1-related complex subunit 5 [K20819]
- BORCS6 (114063765): BLOC-1-related complex subunit 6 [K20820]
- BORCS7 (114070191): BLOC-1-related complex subunit 7 [K20821]
- BORCS8 (114071830): BLOC-1-related complex subunit 8 [K20822]
- 114071818: natural resistance-associated macrophage protein 2-like [K21398]
- FIG4 (114065526): phosphatidylinositol 3,5-bisphosphate 5-phosphatase [K22913; EC 3.1.3.-]
- PLEKHM1 (114071685): pleckstrin homology domain-containing family M member 1 [K23282]
- OSTM1 (114063250): osteopetrosis-associated transmembrane protein 1 [K23863]
- DMXL1 (114056338): dmX-like protein 1 isoform X1 [K24155]
- DMXL2 (114057139): dmX-like protein 2 isoform X1 [K24155]
- ROGDI (114067349): protein rogdi [K24628]
- WDR7 (114070192): WD repeat-containing protein 7 isoform X1 [K24738]
- TMEM175 (114066556): endosomal/lysosomal potassium channel TMEM175 [K24915]
- NCOA7 (114064233): nuclear receptor coactivator 7 isoform X1 [K25442]
- LYSET (114060645): transmembrane protein 251 [K26747]
- GPR155 (114054901): lysosomal cholesterol signaling protein [K28455]
- LAMP5 (114057374): lysosome-associated membrane glycoprotein 5 [K28774]

The pathway described above: Lysosome - Empidonax traillii (willow flycatcher)
KEGG pathway etl04142
Class: Cellular Processes > Transport and catabolism
